# 3 > 1 > 2 > 7

Organism: Solanum tuberosum
Source: MapMan bin assignment (Mercator4 v7, UniTato)

Genes assigned to this bin (4):
Soltu.DM.07G003160, Soltu.DM.08G010240, Soltu.DM.09G029230, Soltu.DM.11G017190

Identifier: 3.1.2.7
Parent bin: 3 > 1 > 2
